Organism: Paralteromonas sediminis. Proteins placed by automatic annotation (unreviewed entries).

Member: ribonucleoside-diphosphate reductase (EC 1.17.4.1). Genes: DRW07_08015 (A0A3N5YD79)
  a 2'-deoxyribonucleoside 5'-diphosphate + [thioredoxin]-disulfide + H2O = a ribonucleoside 5'-diphosphate + [thioredoxin]-dithiol [RHEA:23252]
Other members. Genes: DRW07_08020 (A0A3N5Y3N6)

Pathway: DNA replication (genetic information processing) in Paralteromonas sediminis.
